Biotin metabolism - Clostridium taeniosporum
KEGG pathway ctae00780
Organism: Clostridium taeniosporum (Prokaryotes > Bacteria > Clostridia > Clostridium)
Projected from a reference pathway through KEGG orthologs, so not all of it need apply to this organism.
Class: Metabolism > Metabolism of cofactors and vitamins

## Pimeloyl-ACP biosynthesis, BioC-BioH pathway, malonyl-ACP => pimeloyl-ACP (module M00572, partly present)
1) Malonyl-[acyl-carrier protein] => Malonyl-[acp] methyl ester. Reaction R09543. No gene is listed for this step.
2) Malonyl-[acp] methyl ester => 3-Ketoglutaryl-[acp] methyl ester. Malonyl-[acp] methyl ester + Malonyl-[acyl-carrier protein] <=> 3-Ketoglutaryl-[acp] methyl ester + CO2 + Acyl-carrier protein (R10115, EC 2.3.1.179). Catalysed by 3-oxoacyl-[acyl-carrier-protein] synthase II: fabF (BGI42_05270).
3) 3-Ketoglutaryl-[acp] methyl ester => 3-Hydroxyglutaryl-[acp] methyl ester. 3-Ketoglutaryl-[acp] methyl ester + NADPH + H+ <=> 3-Hydroxyglutaryl-[acp] methyl ester + NADP+ (R10116, EC 1.1.1.100). Catalysed by 3-oxoacyl-[acyl-carrier protein] reductase: BGI42_05035, BGI42_05265, BGI42_05310.
4) 3-Hydroxyglutaryl-[acp] methyl ester => Enoylglutaryl-[acp] methyl ester. 3-Hydroxyglutaryl-[acp] methyl ester <=> Enoylglutaryl-[acp] methyl ester + H2O (R10117, EC 4.2.1.59). Catalysed by 3-hydroxyacyl-[acyl-carrier-protein] dehydratase: fabZ (BGI42_05280).
5) Enoylglutaryl-[acp] methyl ester => Glutaryl-[acp] methyl ester. Reaction R10118. No gene is listed for this step.
6) Glutaryl-[acp] methyl ester => 3-Ketopimeloyl-[acp] methyl ester. Glutaryl-[acp] methyl ester + Malonyl-[acyl-carrier protein] <=> 3-Ketopimeloyl-[acp] methyl ester + CO2 + Acyl-carrier protein (R10119, EC 2.3.1.179). Catalysed by 3-oxoacyl-[acyl-carrier-protein] synthase II: fabF.
7) 3-Ketopimeloyl-[acp] methyl ester => 3-Hydroxypimeloyl-[acp] methyl ester. 3-Ketopimeloyl-[acp] methyl ester + NADPH + H+ <=> 3-Hydroxypimeloyl-[acp] methyl ester + NADP+ (R10120, EC 1.1.1.100). Catalysed by 3-oxoacyl-[acyl-carrier protein] reductase: BGI42_05035, BGI42_05265, BGI42_05310.
8) 3-Hydroxypimeloyl-[acp] methyl ester => Enoylpimeloyl-[acp] methyl ester. 3-Hydroxypimeloyl-[acp] methyl ester <=> Enoylpimeloyl-[acp] methyl ester + H2O (R10121, EC 4.2.1.59). Catalysed by 3-hydroxyacyl-[acyl-carrier-protein] dehydratase: fabZ.
9) Enoylpimeloyl-[acp] methyl ester => Pimeloyl-[acyl-carrier protein] methyl ester. Reaction R10122. No gene is listed for this step.
10) Pimeloyl-[acyl-carrier protein] methyl ester => Pimeloyl-[acyl-carrier protein]. Reaction R09725. No gene is listed for this step.

## Further reactions
* Dethiobiotin => Biotin. Dethiobiotin + Sulfur donor + 2 S-Adenosyl-L-methionine + 2 e- + 2 H+ <=> Biotin + 2 L-Methionine + 2 5'-Deoxyadenosine (R01078, EC 2.8.1.6). Catalysed by biotin synthase: BGI42_01605.
* Biotin => Biotinyl-5'-AMP. ATP + Biotin <=> Diphosphate + Biotinyl-5'-AMP (R01074, EC 6.3.4.15). Catalysed by BirA family transcriptional regulator, biotin operon repressor / biotin---[acetyl-CoA-carboxylase] ligase: BGI42_10165.
* Biotinyl-5'-AMP => Holo-[carboxylase]. Biotinyl-5'-AMP + Apo-[carboxylase] <=> AMP + Holo-[carboxylase] (R05145, EC 6.3.4.15). Catalysed by BirA family transcriptional regulator, biotin operon repressor / biotin---[acetyl-CoA-carboxylase] ligase: BGI42_10165.
